Organism: Salipiger marinus. Proteins placed by automatic annotation (unreviewed entries).

Sub-pathway: GMP from guanine
Step 1 of 1: hypoxanthine phosphoribosyltransferase (EC 2.4.2.8); xanthine phosphoribosyltransferase (EC 2.4.2.22). Genes: gpt (SAMN04487993_1009185, A0A1G8N8E1)
  IMP + diphosphate = hypoxanthine + 5-phospho-alpha-D-ribose 1-diphosphate [RHEA:17973]
  GMP + diphosphate = guanine + 5-phospho-alpha-D-ribose 1-diphosphate [RHEA:25424]
  XMP + diphosphate = xanthine + 5-phospho-alpha-D-ribose 1-diphosphate [RHEA:10800]

Pathway: GMP biosynthesis via salvage pathway (purine metabolism) in Salipiger marinus.
